LOC107424512 targets
Ziziphus jujuba, PlantRegMap

Product: transcription factor SPATULA
Method: promoter scan with the factor's binding motif, no further support

Genes with the motif in their promoter (1131):
LOC107403386, LOC107403392, LOC107403395, LOC107403397, LOC107403465, LOC107403471, LOC107403493, LOC107403495, LOC107403502, LOC107403518, LOC107403556, LOC107403575, LOC107403594, LOC107403652, LOC107403653, LOC107403666, LOC107403667, LOC107403682, LOC107403691, LOC107403721, LOC107403771, LOC107403780, LOC107403781, LOC107403820, LOC107403850,
LOC107403851, LOC107403925, LOC107403945, LOC107403964, LOC107404029, LOC107404075, LOC107404095, LOC107404098, LOC107404164, LOC107404210, LOC107404313, LOC107404379, LOC107404390, LOC107404396, LOC107404467, LOC107404468, LOC107404498, LOC107404540, LOC107404553, LOC107404554, LOC107404659, LOC107404695, LOC107404716, LOC107404725, LOC107404736,
LOC107404743, LOC107404803, LOC107404817, LOC107404825, LOC107404826, LOC107404833, LOC107404937, LOC107404940, LOC107404972, LOC107404975, LOC107404986, LOC107404996, LOC107405004, LOC107405010, LOC107405018, LOC107405023, LOC107405024, LOC107405139, LOC107405151, LOC107405154, LOC107405218, LOC107405223, LOC107405295, LOC107405312, LOC107405322,
LOC107405373, LOC107405400, LOC107405403, LOC107405479, LOC107405486, LOC107405543, LOC107405561, LOC107405601, LOC107405604, LOC107405605, LOC107405634, LOC107405696, LOC107405738, LOC107405774, LOC107405783, LOC107405859, LOC107405883, LOC107405895, LOC107405940, LOC107406003, LOC107406004, LOC107406006, LOC107406010, LOC107406108, LOC107406120,
LOC107406133, LOC107406138, LOC107406203, LOC107406212, LOC107406276, LOC107406286, LOC107406307, LOC107406308, LOC107406319, LOC107406344, LOC107406346, LOC107406408, LOC107406411, LOC107406412, LOC107406432, LOC107406444, LOC107406456, LOC107406481, LOC107406483, LOC107406484, LOC107406488, LOC107406510, LOC107406511, LOC107406520, LOC107406525,
LOC107406530, LOC107406533, LOC107406544, LOC107406549, LOC107406596, LOC107406617, LOC107406621, LOC107406690, LOC107406721, LOC107406756, LOC107406762, LOC107406771, LOC107406793, LOC107406807, LOC107406821, LOC107406834, LOC107406836, LOC107406841, LOC107406847, LOC107406931, LOC107406932, LOC107406953, LOC107406980, LOC107406987, LOC107406991,
LOC107407045, LOC107407054, LOC107407068, LOC107407102, LOC107407127, LOC107407148, LOC107407167, LOC107407192, LOC107407230, LOC107407231, LOC107407297, LOC107407302, LOC107407303, LOC107407331, LOC107407425, LOC107407493, LOC107407546, LOC107407620, LOC107407622, LOC107407661, LOC107407676, LOC107407690, LOC107407691, LOC107407692, LOC107407714,
LOC107407715, LOC107407728, LOC107407921, LOC107407932, LOC107407972, LOC107407990, LOC107407999, LOC107408072, LOC107408086, LOC107408095, LOC107408113, LOC107408164, LOC107408170, LOC107408218, LOC107408219, LOC107408260, LOC107408267, LOC107408319, LOC107408390, LOC107408391, LOC107408435, LOC107408437, LOC107408441, LOC107408443, LOC107408444,
LOC107408445, LOC107408460, LOC107408485, LOC107408495, LOC107408579, LOC107408580, LOC107408595, LOC107408628, LOC107408632, LOC107408646, LOC107408670, LOC107408688, LOC107408703, LOC107408724, LOC107408812, LOC107408844, LOC107408845, LOC107408900, LOC107408917, LOC107408918, LOC107408930, LOC107409012, LOC107409055, LOC107409066, LOC107409085,
LOC107409109, LOC107409111, LOC107409182, LOC107409204, LOC107409205, LOC107409209, LOC107409210, LOC107409300, LOC107409351, LOC107409400, LOC107409494, LOC107409498, LOC107409543, LOC107409631, LOC107409828, LOC107409919, LOC107410028, LOC107410225, LOC107410233, LOC107410237, LOC107410316, LOC107410321, LOC107410431, LOC107410483, LOC107410537,
LOC107410605, LOC107410613, LOC107410629, LOC107410717, LOC107410819, LOC107410839, LOC107410859, LOC107410919, LOC107410950, LOC107410957, LOC107410987, LOC107410993, LOC107411021, LOC107411027, LOC107411091, LOC107411135, LOC107411179, LOC107411293, LOC107411368, LOC107411401, LOC107411404, LOC107411517, LOC107411549, LOC107411562, LOC107411569,
LOC107411573, LOC107411674, LOC107411720, LOC107411779, LOC107411786, LOC107411803, LOC107411845, LOC107411897, LOC107411908, LOC107412021, LOC107412034, LOC107412035, LOC107412039, LOC107412071, LOC107412088, LOC107412096, LOC107412122, LOC107412244, LOC107412245, LOC107412248, LOC107412267, LOC107412370, LOC107412376, LOC107412429, LOC107412458,
LOC107412459, LOC107412467, LOC107412510, LOC107412534, LOC107412541, LOC107412559, LOC107412569, LOC107412573, LOC107412587, LOC107412618, LOC107412619, LOC107412621, LOC107412653, LOC107412714, LOC107412759, LOC107412771, LOC107412789, LOC107412805, LOC107412816, LOC107412817, LOC107412862, LOC107412863, LOC107412875, LOC107412881, LOC107412907,
LOC107412982, LOC107412989, LOC107413048, LOC107413107, LOC107413201, LOC107413279, LOC107413368, LOC107413444, LOC107413451, LOC107413528, LOC107413578, LOC107413585, LOC107413619, LOC107413677, LOC107413680, LOC107413731, LOC107413734, LOC107413764, LOC107413779, LOC107413783, LOC107413787, LOC107413852, LOC107413856, LOC107413883, LOC107413963,
LOC107413979, LOC107413980, LOC107413993, LOC107414009, LOC107414011, LOC107414013, LOC107414083, LOC107414086, LOC107414101, LOC107414128, LOC107414134, LOC107414191, LOC107414260, LOC107414284, LOC107414310, LOC107414332, LOC107414422, LOC107414452, LOC107414475, LOC107414488, LOC107414511, LOC107414589, LOC107414605, LOC107414745, LOC107414780,
LOC107414834, LOC107414871, LOC107414878, LOC107414880, LOC107414963, LOC107415001, LOC107415014, LOC107415052, LOC107415058, LOC107415064, LOC107415085, LOC107415150, LOC107415155, LOC107415167, LOC107415171, LOC107415186, LOC107415194, LOC107415214, LOC107415223, LOC107415225, LOC107415227, LOC107415265, LOC107415293, LOC107415297, LOC107415302,
LOC107415333, LOC107415367, LOC107415371, LOC107415403, LOC107415423, LOC107415435, LOC107415438, LOC107415439, LOC107415531, LOC107415544, LOC107415564, LOC107415580, LOC107415591, LOC107415667, LOC107415680, LOC107415728, LOC107415764, LOC107415793, LOC107415796, LOC107415832, LOC107415844, LOC107415893, LOC107415926, LOC107415927, LOC107415955,
LOC107416078, LOC107416091, LOC107416103, LOC107416181, LOC107416186, LOC107416232, LOC107416263, LOC107416264, LOC107416274, LOC107416296, LOC107416333, LOC107416388, LOC107416392, LOC107416431, LOC107416447, LOC107416526, LOC107416535, LOC107416543, LOC107416549, LOC107416556, LOC107416557, LOC107416611, LOC107416616, LOC107416619, LOC107416638,
LOC107416736, LOC107416761, LOC107416767, LOC107416790, LOC107416806, LOC107416840, LOC107416853, LOC107416869, LOC107416939, LOC107416949, LOC107416972, LOC107416985, LOC107417028, LOC107417036, LOC107417074, LOC107417108, LOC107417155, LOC107417210, LOC107417223, LOC107417238, LOC107417252, LOC107417264, LOC107417304, LOC107417335, LOC107417382,
LOC107417460, LOC107417461, LOC107417548, LOC107417550, LOC107417558, LOC107417610, LOC107417616, LOC107417626, LOC107417647, LOC107417666, LOC107417670, LOC107417684, LOC107417713, LOC107417799, LOC107417913, LOC107417919, LOC107417926, LOC107418000, LOC107418122, LOC107418127, LOC107418193, LOC107418227, LOC107418245, LOC107418249, LOC107418290,
LOC107418309, LOC107418311, LOC107418313, LOC107418314, LOC107418321, LOC107418328, LOC107418344, LOC107418355, LOC107418414, LOC107418422, LOC107418452, LOC107418472, LOC107418540, LOC107418557, LOC107418631, LOC107418656, LOC107418662, LOC107418702, LOC107418786, LOC107418873, LOC107418958, LOC107418968, LOC107418978, LOC107419020, LOC107419060,
LOC107419062, LOC107419065, LOC107419082, LOC107419144, LOC107419162, LOC107419231, LOC107419263, LOC107419288, LOC107419333, LOC107419369, LOC107419370, LOC107419487, LOC107419490, LOC107419564, LOC107419591, LOC107419626, LOC107419730, LOC107419731, LOC107419746, LOC107419775, LOC107419781, LOC107419789, LOC107419839, LOC107419841, LOC107419850,
LOC107419891, LOC107419912, LOC107419943, LOC107419945, LOC107419992, LOC107420005, LOC107420009, LOC107420015, LOC107420053, LOC107420056, LOC107420092, LOC107420134, LOC107420177, LOC107420213, LOC107420219, LOC107420223, LOC107420225, LOC107420266, LOC107420274, LOC107420327, LOC107420370, LOC107420395, LOC107420419, LOC107420431, LOC107420481,
LOC107420490, LOC107420506, LOC107420511, LOC107420513, LOC107420555, LOC107420587, LOC107420602, LOC107420640, LOC107420659, LOC107420674, LOC107420681, LOC107420739, LOC107420740, LOC107420757, LOC107420769, LOC107420835, LOC107420844, LOC107420928, LOC107420954, LOC107421008, LOC107421028, LOC107421067, LOC107421068, LOC107421071, LOC107421098,
LOC107421124, LOC107421144, LOC107421155, LOC107421160, LOC107421177, LOC107421234, LOC107421258, LOC107421261, LOC107421274, LOC107421290, LOC107421338, LOC107421373, LOC107421381, LOC107421397, LOC107421419, LOC107421468, LOC107421480, LOC107421515, LOC107421516, LOC107421608, LOC107421668, LOC107421711, LOC107421782, LOC107421830, LOC107421866,
LOC107422069, LOC107422070, LOC107422099, LOC107422136, LOC107422138, LOC107422141, LOC107422197, LOC107422200, LOC107422224, LOC107422240, LOC107422241, LOC107422242, LOC107422253, LOC107422261, LOC107422278, LOC107422331, LOC107422380, LOC107422577, LOC107422607, LOC107422622, LOC107422654, LOC107422674, LOC107422682, LOC107422700, LOC107422711,
LOC107422751, LOC107422798, LOC107422799, LOC107422830, LOC107422832, LOC107422853, LOC107422883, LOC107422945, LOC107422950, LOC107422953, LOC107422955, LOC107422981, LOC107423038, LOC107423051, LOC107423053, LOC107423055, LOC107423061, LOC107423088, LOC107423089, LOC107423106, LOC107423128, LOC107423136, LOC107423140, LOC107423152, LOC107423161,
LOC107423173, LOC107423197, LOC107423270, LOC107423314, LOC107423330, LOC107423484, LOC107423505, LOC107423543, LOC107423651, LOC107423724, LOC107423840, LOC107423857, LOC107423863, LOC107423928, LOC107423936, LOC107423937, LOC107423972, LOC107424042, LOC107424074, LOC107424080, LOC107424084, LOC107424092, LOC107424127, LOC107424129, LOC107424155,
LOC107424172, LOC107424237, LOC107424285, LOC107424298, LOC107424384, LOC107424403, LOC107424407, LOC107424440, LOC107424443, LOC107424446, LOC107424460, LOC107424463, LOC107424464, LOC107424470, LOC107424475, LOC107424493, LOC107424494, LOC107424572, LOC107424579, LOC107424613, LOC107424618, LOC107424632, LOC107424644, LOC107424669, LOC107424702,
LOC107424709, LOC107424780, LOC107424815, LOC107424861, LOC107424957, LOC107424981, LOC107424999, LOC107425032, LOC107425037, LOC107425161, LOC107425193, LOC107425194, LOC107425197, LOC107425216, LOC107425233, LOC107425237, LOC107425245, LOC107425261, LOC107425267, LOC107425278, LOC107425282, LOC107425305, LOC107425370, LOC107425496, LOC107425553,
LOC107425554, LOC107425621, LOC107425673, LOC107425682, LOC107425713, LOC107425717, LOC107425719, LOC107425798, LOC107425804, LOC107425845, LOC107425853, LOC107425887, LOC107425888, LOC107425947, LOC107425953, LOC107425955, LOC107425993, LOC107426065, LOC107426102, LOC107426111, LOC107426126, LOC107426139, LOC107426161, LOC107426220, LOC107426223,
LOC107426257, LOC107426299, LOC107426326, LOC107426334, LOC107426355, LOC107426375, LOC107426416, LOC107426426, LOC107426449, LOC107426486, LOC107426498, LOC107426606, LOC107426610, LOC107426626, LOC107426632, LOC107426662, LOC107426715, LOC107426738, LOC107426761, LOC107426773, LOC107426775, LOC107426786, LOC107426809, LOC107426824, LOC107426877,
LOC107426886, LOC107426900, LOC107426939, LOC107426975, LOC107427016, LOC107427018, LOC107427026, LOC107427035, LOC107427060, LOC107427137, LOC107427154, LOC107427199, LOC107427212, LOC107427222, LOC107427350, LOC107427351, LOC107427353, LOC107427492, LOC107427561, LOC107427573, LOC107427582, LOC107427611, LOC107427635, LOC107427720, LOC107427727,
LOC107427739, LOC107427741, LOC107427787, LOC107427818, LOC107427854, LOC107427862, LOC107427868, LOC107427886, LOC107427962, LOC107427963, LOC107427964, LOC107427981, LOC107427984, LOC107428005, LOC107428010, LOC107428015, LOC107428020, LOC107428023, LOC107428036, LOC107428040, LOC107428049, LOC107428060, LOC107428080, LOC107428081, LOC107428125,
LOC107428174, LOC107428193, LOC107428249, LOC107428264, LOC107428283, LOC107428302, LOC107428303, LOC107428371, LOC107428418, LOC107428538, LOC107428585, LOC107428606, LOC107428663, LOC107428666, LOC107428677, LOC107428712, LOC107428719, LOC107428810, LOC107428830, LOC107428842, LOC107428848, LOC107428914, LOC107428932, LOC107428969, LOC107429065,
LOC107429088, LOC107429181, LOC107429187, LOC107429241, LOC107429264, LOC107429284, LOC107429317, LOC107429361, LOC107429407, LOC107429410, LOC107429413, LOC107429435, LOC107429440, LOC107429454, LOC107429473, LOC107429485, LOC107429563, LOC107429570, LOC107429571, LOC107429574, LOC107429579, LOC107429592, LOC107429605, LOC107429606, LOC107429658,
LOC107429672, LOC107429700, LOC107429715, LOC107429744, LOC107429776, LOC107429799, LOC107429806, LOC107429820, LOC107429826, LOC107429846, LOC107429879, LOC107429883, LOC107429895, LOC107429909, LOC107429999, LOC107430031, LOC107430033, LOC107430034, LOC107430035, LOC107430037, LOC107430090, LOC107430197, LOC107430217, LOC107430222, LOC107430260,
LOC107430309, LOC107430312, LOC107430313, LOC107430314, LOC107430400, LOC107430412, LOC107430434, LOC107430487, LOC107430576, LOC107430591, LOC107430676, LOC107430695, LOC107430753, LOC107430757, LOC107430786, LOC107430787, LOC107430792, LOC107430811, LOC107430857, LOC107430868, LOC107430880, LOC107430889, LOC107430938, LOC107430962, LOC107430982,
LOC107430989, LOC107431041, LOC107431106, LOC107431109, LOC107431132, LOC107431186, LOC107431287, LOC107431314, LOC107431317, LOC107431322, LOC107431381, LOC107431403, LOC107431405, LOC107431419, LOC107431425, LOC107431440, LOC107431474, LOC107431482, LOC107431527, LOC107431563, LOC107431571, LOC107431628, LOC107431643, LOC107431679, LOC107431694,
LOC107431738, LOC107431765, LOC107431794, LOC107431890, LOC107431899, LOC107431934, LOC107431945, LOC107431947, LOC107431966, LOC107432016, LOC107432034, LOC107432047, LOC107432055, LOC107432057, LOC107432061, LOC107432090, LOC107432091, LOC107432130, LOC107432168, LOC107432178, LOC107432307, LOC107432351, LOC107432360, LOC107432369, LOC107432471,
LOC107432484, LOC107432490, LOC107432531, LOC107432546, LOC107432559, LOC107432576, LOC107432603, LOC107432757, LOC107432793, LOC107432801, LOC107432802, LOC107432817, LOC107432851, LOC107432852, LOC107432915, LOC107432917, LOC107432945, LOC107432960, LOC107433046, LOC107433059, LOC107433096, LOC107433115, LOC107433194, LOC107433196, LOC107433215,
LOC107433264, LOC107433314, LOC107433328, LOC107433368, LOC107433396, LOC107433525, LOC107433611, LOC107433669, LOC107433694, LOC107433698, LOC107433717, LOC107433719, LOC107433721, LOC107433737, LOC107433787, LOC107433788, LOC107433794, LOC107433798, LOC107433855, LOC107433859, LOC107433860, LOC107433928, LOC107433973, LOC107433982, LOC107433992,
LOC107434018, LOC107434049, LOC107434061, LOC107434109, LOC107434118, LOC107434128, LOC107434164, LOC107434230, LOC107434248, LOC107434253, LOC107434271, LOC107434322, LOC107434374, LOC107434378, LOC107434440, LOC107434460, LOC107434463, LOC107434469, LOC107434472, LOC107434512, LOC107434636, LOC107434701, LOC107434703, LOC107434704, LOC107434715,
LOC107434727, LOC107434766, LOC107434795, LOC107434796, LOC107434836, LOC107434840, LOC107434861, LOC107434871, LOC107434884, LOC107434886, LOC107434926, LOC107434927, LOC107434942, LOC107434961, LOC107434990, LOC107435027, LOC107435036, LOC107435039, LOC107435072, LOC107435073, LOC107435096, LOC107435115, LOC107435126, LOC107435127, LOC107435162,
LOC107435186, LOC107435190, LOC107435222, LOC107435227, LOC107435241, LOC107435267, LOC107435323, LOC107435341, LOC107435368, LOC107435387, LOC107435409, LOC107435415, LOC107435417, LOC107435492, LOC107435515, LOC107435538, LOC107435567, LOC107435596, LOC107435780, LOC107435786, LOC107435788, LOC107435802, LOC107435850, LOC107435873, LOC107435942,
LOC107435943, TRNAF-GAA, TRNAI-AAU, TRNAK-CUU, TRNAR-CCU, TRNAR-UCG
